IMP biosynthesis via salvage pathway in Kytococcus sedentarius DSM 20547

Class: Purine metabolism. Proteins placed by automatic annotation (unreviewed entries).

Sub-pathway: IMP from hypoxanthine
Step 1 of 1: hypoxanthine phosphoribosyltransferase (EC 2.4.2.8). Genes: Ksed_24790 (C7NFT6)
  IMP + diphosphate = hypoxanthine + 5-phospho-alpha-D-ribose 1-diphosphate [RHEA:17973]
  GMP + diphosphate = guanine + 5-phospho-alpha-D-ribose 1-diphosphate [RHEA:25424]
